One subsystem of 1359168.3 (emmamglass/ProbioticsAndWomensHealth), a genome-scale metabolic model of Orientia chuto str. Dubai: 5 reactions and 7 genes.
The model file names no subsystems; reactions are grouped by the subsystem or pathway that their identifiers have in BiGG, VMH, KEGG or MetaCyc, so a group may be only a fragment of its pathway.
The model names genes by KEGG entries, such as fmr:Fuma_05598. These are probably homologs, not this organism's own genes.

1. 10-Formyltetrahydrofolate:L-methionyl-tRNA N-formyltransferase, EC 2.1.2.9
   10-Formyltetrahydrofolate + L-Methionyl-tRNA ⇌ N-Formylmethionyl-tRNA + H+ + Tetrahydrofolate  (cytosol)
   Genes: fmr:Fuma_05598 or srb:P148_SR1C001G0826 or thef:E1B22_08265 or ots:OTBS_1848

2. RXN-6321, EC 2.1.2.10
   5-Formyltetrahydrofolate + H+ → 5-10-Methenyltetrahydrofolate + H2O  (cytosol)
   Genes: mym:A176_000558

3. Methenyltetrahydrofolate Cyclohydrolase, EC 3.5.4.9
   H+ + 10-Formyltetrahydrofolate ⇌ H2O + 5-10-Methenyltetrahydrofolate  (cytosol)
   Genes: ots:OTBS_1842

4. Methylenetetrahydrofolate Dehydrogenase (Nadp+), EC 1.5.1.5
   NADPH + 5-10-Methenyltetrahydrofolate ⇌ NADP + 5-10-Methylenetetrahydrofolate  (cytosol)
   Genes: ots:OTBS_1842

5. 5-Formyltetrahydrofolate Cyclo-Ligase, EC 6.3.3.2
   ATP + 5-Formyltetrahydrofolate → ADP + Phosphate + 5-10-Methenyltetrahydrofolate  (cytosol)
   Genes: ots:OTBS_1540

Subsystem: One carbon pool by folate